Fluorobenzoate degradation in Methanosaeta harundinacea (strain 6Ac)
Subsystem of Path2Models BMID000000142829, a genome-scale metabolic model of Methanosaeta harundinacea (strain 6Ac). It holds 2 reactions and 1 gene.
The model assigns no subsystems; reactions are grouped by the KEGG pathway of their KEGG reaction, so a group may be only a fragment of its pathway. Arrows are two-way because the pipeline did not curate directions.

1. 4-fluoromuconolactone lactonohydrolase (MNXR60665_i), EC 3.1.1.45
   H2O + 4-Fluoromuconolactone ⇌ 2 H(+) + maleylacetate + fluoride  (intracellular)
   Genes: MHAR_RS01045 [Mhar_0209]

2. 5-fluoromuconolactone lactonohydrolase (MNXR60664_i), EC 3.1.1.45
   H2O + 5-Fluoromuconolactone ⇌ 2 H(+) + maleylacetate + fluoride  (intracellular)
   Genes: MHAR_RS01045 [Mhar_0209]